Mureine biosynthesis in Simplicispira suum SC1-8

Genome GCF_003008595.1 (Betaproteobacteria); 10 of 11 orthologous groups present.

- MurA, UDP-N-acetylglucosamine enolpyruvyl transferase (COG0766; EC 2.5.1.7): C6571_RS11355 (WP_106446777.1, 426 aa)
  phosphoenolpyruvate + UDP-N-acetyl-alpha-D-glucosamine = UDP-N-acetyl-3-O-(1-carboxyvinyl)-alpha-D-glucosamine + phosphate
- MurB, UDP-N-acetylmuramate dehydrogenase (COG0812; 1.3.1.98): C6571_RS14175 (WP_106447266.1, 357 aa)
  UDP-N-acetyl-alpha-D-muramate + NADP(+) = UDP-N-acetyl-3-O-(1-carboxyvinyl)-alpha-D-glucosamine + NADPH + H(+)
- MurC, UDP-N-acetylmuramate-alanine ligase (COG0773; EC 6.3.2.8): C6571_RS04530 (WP_106445639.1, 474 aa), C6571_RS11010 (WP_106446720.1, 474 aa)
  UDP-N-acetyl-alpha-D-muramate + L-alanine + ATP = UDP-N-acetyl-alpha-D-muramoyl-L-alanine + ADP + phosphate + H(+)
- MurD, UDP-N-acetylmuramoylalanine-D-glutamate ligase (COG0771; EC 6.3.2.9): C6571_RS04545 (WP_106445642.1, 623 aa)
  UDP-N-acetyl-alpha-D-muramoyl-L-alanine + D-glutamate + ATP = UDP-N-acetyl-alpha-D-muramoyl-L-alanyl-D-glutamate + ADP + phosphate + H(+)
- MurE, UDP-N-acetylmuramyl tripeptide synthase (COG0769; EC 6.3.2.13): C6571_RS04305 (WP_106445602.1, 742 aa), C6571_RS04310 (WP_106445603.1, 855 aa), C6571_RS04560 (WP_106445645.1, 493 aa)
  UDP-N-acetyl-alpha-D-muramoyl-L-alanyl-D-glutamate + meso-2,6-diaminopimelate + ATP = UDP-N-acetyl-alpha-D-muramoyl-L-alanyl-gamma-D-glutamyl-meso-2,6-diaminopimelate + ADP + phosphate + H(+)
- MurF, UDP-N-acetylmuramyl pentapeptide synthase (COG0770; EC 6.3.2.10): C6571_RS04555 (WP_106445644.1, 482 aa)
  UDP-N-acetyl-alpha-D-muramoyl-L-alanyl-gamma-D-glutamyl-L-lysine + D-alanyl-D-alanine + ATP = UDP-N-acetyl-alpha-D-muramoyl-L-alanyl-gamma-D-glutamyl-L-lysyl-D-alanyl-D-alanine + ADP + phosphate + H(+)
- Rfe, UDP-N-acetylmuramyl pentapeptide phosphotransferase/UDP-N-acetylglucosamine-1-phosphate transferase (COG0472; EC 2.7.8.13): C6571_RS04550 (WP_106445643.1, 392 aa), C6571_RS04935 (WP_106445709.1, 366 aa)
  UDP-N-acetyl-alpha-D-muramoyl-L-alanyl-gamma-D-glutamyl-L-lysyl-D-alanyl-D-alanine + di-trans,octa-cis-undecaprenyl phosphate = Mur2Ac(oyl-L-Ala-gamma-D-Glu-L-Lys-D-Ala-D-Ala)-di-trans,octa-cis-undecaprenyl diphosphate + UMP
- MurG, UDP-N-acetylglucosamine:LPS N-acetylglucosamine transferase (COG0707; EC 2.4.1.227): C6571_RS04535 (WP_106445640.1, 401 aa)
  Mur2Ac(oyl-L-Ala-gamma-D-Glu-L-Lys-D-Ala-D-Ala)-di-trans,octa-cis-undecaprenyl diphosphate + UDP-N-acetyl-alpha-D-glucosamine = beta-D-GlcNAc-(1->4)-Mur2Ac(oyl-L-Ala-gamma-D-Glu-L-Lys-D-Ala-D-Ala)-di-trans,octa-cis-undecaprenyl diphosphate + UDP + H(+)
- DdlA, D-alanine-D-alanine ligase (COG1181; EC 6.3.2.4): C6571_RS04305 (WP_106445602.1, 742 aa), C6571_RS04310 (WP_106445603.1, 855 aa), C6571_RS04525 (WP_106445638.1, 328 aa), C6571_RS14410 (WP_245901297.1, 580 aa)
  2 D-alanine + ATP = D-alanyl-D-alanine + ADP + phosphate + H(+)
- Alr, Alanine racemase (COG0787; EC 5.1.1.1): C6571_RS06175 (WP_106448075.1, 368 aa)
  L-alanine = D-alanine
Not found in this genome: MurI (COG0796)
